Hexose metabolism in Streptococcus australis ATCC 700641

Class: Carbohydrate metabolism. Proteins placed by automatic annotation (unreviewed entries).

Member: aldose 1-epimerase (EC 5.1.3.3). Genes: galM (HMPREF9421_0366, E7S8I0)
  alpha-D-glucose = beta-D-glucose [RHEA:10264]
